A KEGG organism pathway
Organism: Campylobacter ureolyticus (Prokaryotes > Bacteria > Campylobacterota > Campylobacter)
Derived from the reference map by orthology, which does not show that the pathway is active here.

## Reaction sequence 1
(1) UMP <=> UDP. ATP + UMP <=> ADP + UDP (R00158, EC 2.7.4.22). Catalysed by uridylate kinase: pyrH (CUREO_0946).
(2) UDP <=> UTP. ATP + UDP <=> ADP + UTP (R00156, EC 2.7.4.6). Catalysed by nucleoside-diphosphate kinase: ndk (CUREO_0158).
(3) UTP => CTP. ATP + UTP + Ammonia <=> ADP + Orthophosphate + CTP (R00571, EC 6.3.4.2). Catalysed by CTP synthase: pyrG (CUREO_0031). Alternatively: ATP + UTP + L-Glutamine + H2O <=> ADP + Orthophosphate + CTP + L-Glutamate (R00573, EC 6.3.4.2). Catalysed by CTP synthase: pyrG.
(4) CTP <=> CDP. ATP + CDP <=> ADP + CTP (R00570, EC 2.7.4.6). Catalysed by nucleoside-diphosphate kinase: ndk.

## Reaction sequence 2
(1) ADP => dADP. dADP + Thioredoxin disulfide + H2O <=> Thioredoxin + ADP (R02017, EC 1.17.4.1). Catalysed by ribonucleoside-diphosphate reductase alpha chain: nrdA (CUREO_0041); ribonucleoside-diphosphate reductase beta chain: nrdB (CUREO_0035).
(2) dADP => dATP. ATP + dADP <=> ADP + dATP (R01137, EC 2.7.4.6). Catalysed by nucleoside-diphosphate kinase: ndk.
(3) New starting compound: GDP => dGDP. dGDP + Thioredoxin disulfide + H2O <=> GDP + Thioredoxin (R02019, EC 1.17.4.1). Catalysed by ribonucleoside-diphosphate reductase alpha chain: nrdA; ribonucleoside-diphosphate reductase beta chain: nrdB.
(4) dGDP => dGTP. ATP + dGDP <=> ADP + dGTP (R01857, EC 2.7.4.6). Catalysed by nucleoside-diphosphate kinase: ndk.
(5) New starting compound: CDP => dCDP. dCDP + Thioredoxin disulfide + H2O <=> Thioredoxin + CDP (R02024, EC 1.17.4.1). Catalysed by ribonucleoside-diphosphate reductase alpha chain: nrdA; ribonucleoside-diphosphate reductase beta chain: nrdB.
(6) dCDP <=> dCTP. ATP + dCDP <=> ADP + dCTP (R02326, EC 2.7.4.6). Catalysed by nucleoside-diphosphate kinase: ndk.
(7) New starting compound: UDP => dUDP. dUDP + Thioredoxin disulfide + H2O <=> Thioredoxin + UDP (R02018, EC 1.17.4.1). Catalysed by ribonucleoside-diphosphate reductase alpha chain: nrdA; ribonucleoside-diphosphate reductase beta chain: nrdB.
(8) dUDP <=> dUTP. ATP + dUDP <=> ADP + dUTP (R02331, EC 2.7.4.6). Catalysed by nucleoside-diphosphate kinase: ndk.

## Reaction sequence 3
(1) L-Glutamine => Carbamoyl phosphate. 2 ATP + L-Glutamine + HCO3- + H2O <=> 2 ADP + Orthophosphate + L-Glutamate + Carbamoyl phosphate (R00575, EC 6.3.5.5). Catalysed by carbamoyl-phosphate synthase large subunit: carB (CUREO_0087).
(2) Carbamoyl phosphate => N-Carbamoyl-L-aspartate. Carbamoyl phosphate + L-Aspartate <=> Orthophosphate + N-Carbamoyl-L-aspartate (R01397, EC 2.1.3.2). Catalysed by aspartate carbamoyltransferase catalytic subunit: pyrB (CUREO_0958).
(3) N-Carbamoyl-L-aspartate <=> (S)-Dihydroorotate. (S)-Dihydroorotate + H2O <=> N-Carbamoyl-L-aspartate (R01993, EC 3.5.2.3). Catalysed by dihydroorotase: pyrC2 (CUREO_0957).
(4) (S)-Dihydroorotate <=> Orotate. (S)-Dihydroorotate + Quinone <=> Orotate + Hydroquinone (R01868, EC 1.3.5.2). Catalysed by dihydroorotate dehydrogenase: pyrD (CUREO_0893).
(5) Orotate + 5-Phospho-alpha-D-ribose 1-diphosphate <=> Orotidine 5'-phosphate. Orotidine 5'-phosphate + Diphosphate <=> Orotate + 5-Phospho-alpha-D-ribose 1-diphosphate (R01870, EC 2.4.2.10). Catalysed by orotate phosphoribosyltransferase: pyrE (CUREO_1671).
(6) Orotidine 5'-phosphate => UMP. Orotidine 5'-phosphate <=> UMP + CO2 (R00965, EC 4.1.1.23). Catalysed by orotidine-5'-phosphate decarboxylase: pyrF (CUREO_1672).

## Reaction sequence 4 (genes listed for only part of it)
(1) UDP => dUDP. Reaction R02018 (nrdA, nrdB), as in step 7 of reaction sequence 2.
(2) dUDP <=> dUTP. Reaction R02331 (ndk), as in step 8 of reaction sequence 2.
(3) dUTP => dUMP. Reaction R02100. No gene is listed for this step.
(4) dUMP => dTMP. 5,10-Methylenetetrahydrofolate + dUMP + NADPH + H+ <=> Tetrahydrofolate + dTMP + NADP+ (R06613, EC 2.1.1.148). Catalysed by thymidylate synthase (FAD): thyX (CUREO_1669).
(5) dTMP => dTDP. ATP + dTMP <=> ADP + dTDP (R02094, EC 2.7.4.9). Catalysed by dTMP kinase: tmk (CUREO_0619).
(6) dTDP <=> dTTP. ATP + dTDP <=> ADP + dTTP (R02093, EC 2.7.4.6). Catalysed by nucleoside-diphosphate kinase: ndk.

## Further reactions
3-Oxopropanoate => 3-Hydroxypropanoate. 3-Hydroxypropanoate + NADP+ <=> 3-Oxopropanoate + NADPH + H+ (R09289, EC 1.1.1.-). Catalysed by 3-hydroxy acid dehydrogenase / malonic semialdehyde reductase: CUREO_0857.
Uracil => UMP. UMP + Diphosphate <=> Uracil + 5-Phospho-alpha-D-ribose 1-diphosphate (R00966, EC 2.4.2.9). Catalysed by uracil phosphoribosyltransferase: upp (CUREO_0234).
UMP => Uridine. UMP + H2O <=> Uridine + Orthophosphate (R00963, EC 3.1.3.5). Catalysed by 5'/3'-nucleotidase: surE (CUREO_1584).
dUMP => dUDP. ATP + dUMP <=> ADP + dUDP (R02098, EC 2.7.4.9). Catalysed by dTMP kinase: tmk.
dUMP => Deoxyuridine. dUMP + H2O <=> Deoxyuridine + Orthophosphate (R02102, EC 3.1.3.5). Catalysed by 5'/3'-nucleotidase: surE.
dTMP => Thymidine. dTMP + H2O <=> Thymidine + Orthophosphate (R01569, EC 3.1.3.5). Catalysed by 5'/3'-nucleotidase: surE.
dTTP => dTMP. dTTP + H2O <=> dTMP + Diphosphate (R11323, EC 3.6.1.-). Catalysed by nucleoside triphosphate pyrophosphatase: maf (CUREO_0585).
UTP => UMP. UTP + H2O <=> UMP + Diphosphate (R00662, EC 3.6.1.-). Catalysed by nucleoside triphosphate pyrophosphatase: maf.
UTP => dUTP. UTP + Formate <=> dUTP + CO2 + H2O (R11635, EC 1.1.98.6). Catalysed by ribonucleoside-triphosphate reductase (formate): nrdD2 (CUREO_0038).
CTP => CMP. CTP + H2O <=> CMP + Diphosphate (R00515, EC 3.6.1.-). Catalysed by nucleoside triphosphate pyrophosphatase: maf.
CMP => Cytidine. CMP + H2O <=> Cytidine + Orthophosphate (R00511, EC 3.1.3.5). Catalysed by 5'/3'-nucleotidase: surE.
dCMP => Deoxycytidine. dCMP + H2O <=> Deoxycytidine + Orthophosphate (R01664, EC 3.1.3.5). Catalysed by 5'/3'-nucleotidase: surE.
2'-Deoxy-5-hydroxymethylcytidine-5'-diphosphate => 2'-Deoxy-5-hydroxymethylcytidine-5'-triphosphate. 2'-Deoxy-5-hydroxymethylcytidine-5'-diphosphate + ATP <=> 2'-Deoxy-5-hydroxymethylcytidine-5'-triphosphate + ADP (R00139, EC 2.7.4.6). Catalysed by nucleoside-diphosphate kinase: ndk.
dCTP => dUTP. dCTP + H2O <=> dUTP + Ammonia (R02325, EC 3.5.4.13). Catalysed by dCTP deaminase: dcd (CUREO_0209).
CTP => dCTP. CTP + Formate <=> dCTP + CO2 + H2O (R11636, EC 1.1.98.6). Catalysed by ribonucleoside-triphosphate reductase (formate): nrdD2.
3'-UMP => Uridine. 3'-UMP + H2O <=> Uridine + Orthophosphate (R01877, EC 3.1.3.6). Catalysed by 5'/3'-nucleotidase: surE.
3'-CMP => Cytidine. 3'-CMP + H2O <=> Cytidine + Orthophosphate (R02370, EC 3.1.3.6). Catalysed by 5'/3'-nucleotidase: surE.

Name of this pathway: Pyrimidine metabolism - Campylobacter ureolyticus
KEGG pathway cure00240
Class: Metabolism > Nucleotide metabolism

## Modules complete in this genome
Pyrimidine ribonucleotide biosynthesis, UMP => UDP/UTP,CDP/CTP (M00052)
Deoxyribonucleotide biosynthesis, ADP/GDP/CDP/UDP => dATP/dGTP/dCTP/dUTP (M00053)
